Gene list: KEGG_CYTOCHROME_P450,_FAMILY_83,_SUBFAMILY_B,_POLYPEPTIDE_1
Species: Populus trichocarpa
Database: PlantGSEA
Description: cytochrome P450, family 83, subfamily B, polypeptide 1

Genes (3):
- Potri.002G025300
- Potri.002G025500
- Potri.002G026100
